Pyrimidine metabolism - Paracoccus jeotgali
KEGG pathway paru00240
Organism: Paracoccus jeotgali (Prokaryotes > Bacteria > Alphaproteobacteria > Paracoccus)
Projected from a reference pathway through KEGG orthologs, so not all of it need apply to this organism.
Class: Metabolism > Nucleotide metabolism

Pyrimidine deoxyribonucleotide biosynthesis, UDP => dTTP (module M00938, complete in this genome):
1. UDP => dUDP. dUDP + Thioredoxin disulfide + H2O <=> Thioredoxin + UDP (R02018, EC 1.17.4.1). Catalysed by ribonucleoside-diphosphate reductase alpha chain: CYR75_13790; ribonucleoside-diphosphate reductase beta chain: nrdF (CYR75_13785).
2. dUDP <=> dUTP. ATP + dUDP <=> ADP + dUTP (R02331, EC 2.7.4.6). Catalysed by nucleoside-diphosphate kinase: CYR75_02550.
3. dUTP => dUMP. dUTP + H2O <=> dUMP + Diphosphate (R02100, EC 3.6.1.23). Catalysed by dUTP diphosphatase: CYR75_02715.
4. dUMP => dTMP. dUMP + 5,10-Methylenetetrahydrofolate <=> Dihydrofolate + dTMP (R02101, EC 2.1.1.45). Catalysed by thymidylate synthase: CYR75_02650.
5. dTMP => dTDP. ATP + dTMP <=> ADP + dTDP (R02094, EC 2.7.4.9). Catalysed by dTMP kinase: tmk (CYR75_09355).
6. dTDP <=> dTTP. ATP + dTDP <=> ADP + dTTP (R02093, EC 2.7.4.6). Catalysed by nucleoside-diphosphate kinase: CYR75_02550.

Pyrimidine ribonucleotide biosynthesis, UMP => UDP/UTP,CDP/CTP (module M00052, complete in this genome):
1. UMP <=> UDP. ATP + UMP <=> ADP + UDP (R00158, EC 2.7.4.22). Catalysed by uridylate kinase: CYR75_07290.
2. UDP <=> UTP. ATP + UDP <=> ADP + UTP (R00156, EC 2.7.4.6). Catalysed by nucleoside-diphosphate kinase: CYR75_02550.
3. UTP => CTP. ATP + UTP + Ammonia <=> ADP + Orthophosphate + CTP (R00571, EC 6.3.4.2). Catalysed by CTP synthase: CYR75_09860. Alternatively: ATP + UTP + L-Glutamine + H2O <=> ADP + Orthophosphate + CTP + L-Glutamate (R00573, EC 6.3.4.2). Catalysed by CTP synthase: CYR75_09860.
4. CTP <=> CDP. ATP + CDP <=> ADP + CTP (R00570, EC 2.7.4.6). Catalysed by nucleoside-diphosphate kinase: CYR75_02550.

Deoxyribonucleotide biosynthesis, ADP/GDP/CDP/UDP => dATP/dGTP/dCTP/dUTP (module M00053, complete in this genome):
1. ADP => dADP. dADP + Thioredoxin disulfide + H2O <=> Thioredoxin + ADP (R02017, EC 1.17.4.1). Catalysed by ribonucleoside-diphosphate reductase alpha chain: CYR75_13790; ribonucleoside-diphosphate reductase beta chain: nrdF.
2. dADP => dATP. ATP + dADP <=> ADP + dATP (R01137, EC 2.7.4.6). Catalysed by nucleoside-diphosphate kinase: CYR75_02550.
3. New starting compound: GDP => dGDP. dGDP + Thioredoxin disulfide + H2O <=> GDP + Thioredoxin (R02019, EC 1.17.4.1). Catalysed by ribonucleoside-diphosphate reductase alpha chain: CYR75_13790; ribonucleoside-diphosphate reductase beta chain: nrdF.
4. dGDP => dGTP. ATP + dGDP <=> ADP + dGTP (R01857, EC 2.7.4.6). Catalysed by nucleoside-diphosphate kinase: CYR75_02550.
5. New starting compound: CDP => dCDP. dCDP + Thioredoxin disulfide + H2O <=> Thioredoxin + CDP (R02024, EC 1.17.4.1). Catalysed by ribonucleoside-diphosphate reductase alpha chain: CYR75_13790; ribonucleoside-diphosphate reductase beta chain: nrdF.
6. dCDP <=> dCTP. ATP + dCDP <=> ADP + dCTP (R02326, EC 2.7.4.6). Catalysed by nucleoside-diphosphate kinase: CYR75_02550.
7. New starting compound: UDP => dUDP. Reaction R02018 (CYR75_13790, nrdF), as in step 1 of module M00938.
8. dUDP <=> dUTP. Reaction R02331 (CYR75_02550), as in step 2 of module M00938.

De novo pyrimidine biosynthesis, glutamine (+ PRPP) => UMP (module M00051, partly present):
1. L-Glutamine => Carbamoyl phosphate. 2 ATP + L-Glutamine + HCO3- + H2O <=> 2 ADP + Orthophosphate + L-Glutamate + Carbamoyl phosphate (R00575, EC 6.3.5.5). Catalysed by carbamoyl-phosphate synthase large subunit: CYR75_10745; carbamoyl-phosphate synthase small subunit: CYR75_09440.
2. Carbamoyl phosphate => N-Carbamoyl-L-aspartate. Carbamoyl phosphate + L-Aspartate <=> Orthophosphate + N-Carbamoyl-L-aspartate (R01397, EC 2.1.3.2). Catalysed by aspartate carbamoyltransferase catalytic subunit: pyrB (CYR75_01500).
3. N-Carbamoyl-L-aspartate <=> (S)-Dihydroorotate. (S)-Dihydroorotate + H2O <=> N-Carbamoyl-L-aspartate (R01993, EC 3.5.2.3). Catalysed by dihydroorotase: CYR75_01510, CYR75_08990.
4. (S)-Dihydroorotate <=> Orotate. (S)-Dihydroorotate + Quinone <=> Orotate + Hydroquinone (R01868, EC 1.3.5.2). Catalysed by dihydroorotate dehydrogenase: CYR75_05360.
5. Orotate + 5-Phospho-alpha-D-ribose 1-diphosphate <=> Orotidine 5'-phosphate. Orotidine 5'-phosphate + Diphosphate <=> Orotate + 5-Phospho-alpha-D-ribose 1-diphosphate (R01870, EC 2.4.2.10). Catalysed by orotate phosphoribosyltransferase: CYR75_08985.
6. Orotidine 5'-phosphate => UMP. Orotidine 5'-phosphate <=> UMP + CO2 (R00965, EC 4.1.1.23). Catalysed by orotidine-5'-phosphate decarboxylase: CYR75_14105.

Further reactions:
* 5,6-Dihydrouracil <=> 3-Ureidopropionate. 5,6-Dihydrouracil + H2O <=> 3-Ureidopropionate (R02269, EC 3.5.2.2). Catalysed by dihydropyrimidinase: hydA (CYR75_06525).
* (R)-5,6-Dihydrothymine <=> (R)-3-Ureidoisobutyrate. (R)-5,6-Dihydrothymine + H2O <=> (R)-3-Ureidoisobutyrate (R03055, EC 3.5.2.2). Catalysed by dihydropyrimidinase: hydA.
* Uracil => UMP. UMP + Diphosphate <=> Uracil + 5-Phospho-alpha-D-ribose 1-diphosphate (R00966, EC 2.4.2.9). Catalysed by uracil phosphoribosyltransferase: CYR75_05035.
* UMP => Uridine. UMP + H2O <=> Uridine + Orthophosphate (R00963, EC 3.1.3.5). Catalysed by 5'/3'-nucleotidase: CYR75_03235; 5'-nucleotidase / UDP-sugar diphosphatase: CYR75_05370.
* Uracil <=> Pseudouridine 5'-phosphate. Uracil + D-Ribose 5-phosphate <=> Pseudouridine 5'-phosphate + H2O (R01055, EC 4.2.1.70). Catalysed by pseudouridylate synthase: CYR75_08625.
* dUMP => dUDP. ATP + dUMP <=> ADP + dUDP (R02098, EC 2.7.4.9). Catalysed by dTMP kinase: tmk.
* dUMP => Deoxyuridine. dUMP + H2O <=> Deoxyuridine + Orthophosphate (R02102, EC 3.1.3.5, 3.1.3.89). Catalysed by 5'/3'-nucleotidase: CYR75_03235; 5'-nucleotidase: CYR75_13615; 5'-nucleotidase / UDP-sugar diphosphatase: CYR75_05370.
* Deoxyuridine => dUMP. ATP + Deoxyuridine <=> ADP + dUMP (R02099, EC 2.7.1.21). Catalysed by thymidine kinase: CYR75_09345.
* Deoxyuridine <=> Uracil. Deoxyuridine + Orthophosphate <=> Uracil + 2-Deoxy-D-ribose 1-phosphate (R02484, EC 2.4.2.4). Catalysed by thymidine phosphorylase: CYR75_05020.
* dTMP => Thymidine. dTMP + H2O <=> Thymidine + Orthophosphate (R01569, EC 3.1.3.5, 3.1.3.89). Catalysed by 5'/3'-nucleotidase: CYR75_03235; 5'-nucleotidase: CYR75_13615; 5'-nucleotidase / UDP-sugar diphosphatase: CYR75_05370.
* Thymidine => dTMP. ATP + Thymidine <=> ADP + dTMP (R01567, EC 2.7.1.21). Catalysed by thymidine kinase: CYR75_09345.
* Thymidine <=> Thymine + 2-Deoxy-D-ribose 1-phosphate. Thymidine + Orthophosphate <=> Thymine + 2-Deoxy-D-ribose 1-phosphate (R01570, EC 2.4.2.4). Catalysed by thymidine phosphorylase: CYR75_05020.
* dTTP => dTMP. dTTP + H2O <=> dTMP + Diphosphate (R11323, EC 3.6.1.9, 3.6.1.-). Catalysed by nucleoside triphosphate diphosphatase: CYR75_01915; nucleoside triphosphate pyrophosphatase: CYR75_10495.
* UTP => UMP. UTP + H2O <=> UMP + Diphosphate (R00662, EC 3.6.1.9, 3.6.1.-). Catalysed by nucleoside triphosphate diphosphatase: CYR75_01915; nucleoside triphosphate pyrophosphatase: CYR75_10495.
* UTP => dUTP. UTP + Formate <=> dUTP + CO2 + H2O (R11635, EC 1.1.98.6). Catalysed by ribonucleoside-triphosphate reductase (formate): CYR75_05650.
* CTP => CMP. CTP + H2O <=> CMP + Diphosphate (R00515, EC 3.6.1.9, 3.6.1.-). Catalysed by nucleoside triphosphate diphosphatase: CYR75_01915; nucleoside triphosphate pyrophosphatase: CYR75_10495.
* CMP => Cytidine. CMP + H2O <=> Cytidine + Orthophosphate (R00511, EC 3.1.3.5). Catalysed by 5'/3'-nucleotidase: CYR75_03235; 5'-nucleotidase / UDP-sugar diphosphatase: CYR75_05370.
* CMP <=> CDP. ATP + CMP <=> ADP + CDP (R00512, EC 2.7.4.25). Catalysed by CMP/dCMP kinase: CYR75_02370.
* dCMP => Deoxycytidine. dCMP + H2O <=> Deoxycytidine + Orthophosphate (R01664, EC 3.1.3.5, 3.1.3.89). Catalysed by 5'/3'-nucleotidase: CYR75_03235; 5'-nucleotidase: CYR75_13615; 5'-nucleotidase / UDP-sugar diphosphatase: CYR75_05370.
* dCMP <=> dCDP. ATP + dCMP <=> ADP + dCDP (R01665, EC 2.7.4.25). Catalysed by CMP/dCMP kinase: CYR75_02370.
* 2'-Deoxy-5-hydroxymethylcytidine-5'-diphosphate => 2'-Deoxy-5-hydroxymethylcytidine-5'-triphosphate. 2'-Deoxy-5-hydroxymethylcytidine-5'-diphosphate + ATP <=> 2'-Deoxy-5-hydroxymethylcytidine-5'-triphosphate + ADP (R00139, EC 2.7.4.6). Catalysed by nucleoside-diphosphate kinase: CYR75_02550.
* Deoxycytidine => Deoxyuridine. Deoxycytidine + H2O <=> Deoxyuridine + Ammonia (R02485, EC 3.5.4.5). Catalysed by cytidine deaminase: CYR75_05015.
* dCTP => dUTP. dCTP + H2O <=> dUTP + Ammonia (R02325, EC 3.5.4.13). Catalysed by dCTP deaminase: CYR75_07715.
* Cytidine => Uridine. Cytidine + H2O <=> Uridine + Ammonia (R01878, EC 3.5.4.5). Catalysed by cytidine deaminase: CYR75_05015.
* CTP => dCTP. CTP + Formate <=> dCTP + CO2 + H2O (R11636, EC 1.1.98.6). Catalysed by ribonucleoside-triphosphate reductase (formate): CYR75_05650.
* 2',3'-Cyclic UMP => 3'-UMP. 2',3'-Cyclic UMP + H2O <=> 3'-UMP (R03538, EC 3.1.4.16). Catalysed by 2',3'-cyclic-nucleotide 2'-phosphodiesterase / 3'-nucleotidase: CYR75_06870; 2',3'-cyclic-nucleotide 2'-phosphodiesterase: CYR75_14995.
* 3'-UMP => Uridine. 3'-UMP + H2O <=> Uridine + Orthophosphate (R01877, EC 3.1.3.6). Catalysed by 2',3'-cyclic-nucleotide 2'-phosphodiesterase / 3'-nucleotidase: CYR75_06870; 5'/3'-nucleotidase: CYR75_03235.
* 2',3'-Cyclic CMP => 3'-CMP. 2',3'-Cyclic CMP + H2O <=> 3'-CMP (R03929, EC 3.1.4.16). Catalysed by 2',3'-cyclic-nucleotide 2'-phosphodiesterase / 3'-nucleotidase: CYR75_06870; 2',3'-cyclic-nucleotide 2'-phosphodiesterase: CYR75_14995.
* 3'-CMP => Cytidine. 3'-CMP + H2O <=> Cytidine + Orthophosphate (R02370, EC 3.1.3.6). Catalysed by 2',3'-cyclic-nucleotide 2'-phosphodiesterase / 3'-nucleotidase: CYR75_06870; 5'/3'-nucleotidase: CYR75_03235.

Modules complete in this genome:
* Pyrimidine ribonucleotide biosynthesis, UMP => UDP/UTP,CDP/CTP (M00052)
* Deoxyribonucleotide biosynthesis, ADP/GDP/CDP/UDP => dATP/dGTP/dCTP/dUTP (M00053)
* Pyrimidine deoxyribonucleotide biosynthesis, UDP => dTTP (M00938)
